FoF1-type ATP synthase in Malaciobacter mytili LMG 24559

Genome GCF_003346775.1 (Campylobacterota); 8 of 12 orthologous groups present.

- AtpA, FoF1-type ATP synthase, alpha subunit (COG0056; EC 7.1.2.2): AMYT_RS10250 (WP_114842435.1, 505 aa)
- AtpD, FoF1-type ATP synthase, beta subunit (COG0055; EC 7.1.2.2): AMYT_RS10240 (WP_114842433.1, 466 aa)
- AtpG, FoF1-type ATP synthase, gamma subunit (COG0224; EC 7.1.2.2): AMYT_RS10245 (WP_114842434.1, 295 aa)
- AtpH, FoF1-type ATP synthase, delta subunit (COG0712; EC 7.1.2.2): AMYT_RS10255 (WP_114842436.1, 176 aa)
- AtpC, FoF1-type ATP synthase, epsilon subunit (COG0355; EC 7.1.2.2): AMYT_RS10235 (WP_114842432.1, 125 aa)
- AtpB, FoF1-type ATP synthase, membrane subunit a (COG0356; EC 7.1.2.2): AMYT_RS01905 (WP_114840878.1, 228 aa)
- AtpF, FoF1-type ATP synthase, membrane subunit b or b' (COG0711; EC 7.1.2.2): AMYT_RS10260 (WP_114842437.1, 171 aa), AMYT_RS10265 (WP_114842438.1, 140 aa)
- AtpE, FoF1-type ATP synthase, membrane subunit c/Archaeal/vacuolar-type H+-ATPase, subunit K (COG0636; EC 7.1.2.2): AMYT_RS03620 (WP_114841194.1, 104 aa)
Not found in this genome: AtpI (COG3312), AtpZ (COG5336), Atp1 (COG5756), AtpR (COG5757)
